# Cellular respiration > oxidative phosphorylation > cytochrome c reductase complex > assembly > assembly chaperone *(MZM1L)

Organism: Solanum tuberosum
Source: MapMan bin assignment (Mercator4 v7, UniTato)

Genes assigned to this bin (1):
- Soltu.DM.09G023460

Identifier: 2.4.3.10.2
Parent bin: Cellular respiration > oxidative phosphorylation > cytochrome c reductase complex > assembly
